MapMan bin: RNA processing > pre-mRNA splicing > spliceosome assembly and disassembly > RNA helicase activities > RNA helicase (Brr2)
Species: Allium sativum
Database: MapMan bin assignment (PLAZA 5.0)
Identifier: 16.2.7.1.4
Parent bin: RNA processing > pre-mRNA splicing > spliceosome assembly and disassembly > RNA helicase activities

Genes assigned to this bin (5):
Asa6G06696, Asa3G00247, Asa2G06806, Asa3G00248, Asa6G05673
